MapMan bin: Cell cycle organisation > cytokinesis > phragmoplast microtubule organization
Species: Physcomitrium patens
Database: MapMan bin assignment (PLAZA 5.0)
Identifier: 13.4.3
Parent bin: Cell cycle organisation > cytokinesis
Child terms with annotated genes: Cell cycle organisation > cytokinesis > phragmoplast microtubule organization > microtubule plus-end-tracking protein (EB1) (4); Cell cycle organisation > cytokinesis > phragmoplast microtubule organization > Kinesin-12-regulating protein kinase (TIO) (2); Cell cycle organisation > cytokinesis > phragmoplast microtubule organization > protein kinase (RUK) (2); Cell cycle organisation > cytokinesis > phragmoplast microtubule organization > microtubule-based motor protein (Kinesin-10) (2); Cell cycle organisation > cytokinesis > phragmoplast microtubule organization > phragmoplast integrity regulator (Kinesin-12) (17)

Cell cycle organisation > cytokinesis > phragmoplast microtubule organization > microtubule plus-end-tracking protein (EB1) (4):
LOC112272932, LOC112273600, Pp3c23_19790, Pp3c23_19930

Cell cycle organisation > cytokinesis > phragmoplast microtubule organization > Kinesin-12-regulating protein kinase (TIO) (2):
LOC112283805 Pp3c5_3010

Cell cycle organisation > cytokinesis > phragmoplast microtubule organization > protein kinase (RUK) (2):
LOC112291365, LOC112279069

Cell cycle organisation > cytokinesis > phragmoplast microtubule organization > microtubule-based motor protein (Kinesin-10) (2):
- LOC112291113 (uncharacterized LOC112291113)
- LOC112294489 (uncharacterized LOC112294489)

Cell cycle organisation > cytokinesis > phragmoplast microtubule organization > phragmoplast integrity regulator (Kinesin-12) (17):
LOC112278300, LOC112278388, LOC112282042, LOC112282505, LOC112282548, LOC112282908, LOC112284573, LOC112286498, LOC112286918, LOC112288542, LOC112289045, LOC112290837, LOC112291112, LOC112293778, LOC112294785, Pp3c15_1830, Pp3c15_1832
